Organism: Saccharum spontaneum
Source: MapMan bin assignment (PLAZA 5.0)

Genes assigned to this bin (8):
Sspon.01G0014780-1A, Sspon.01G0014780-2B, Sspon.01G0014780-3C, Sspon.01G0014780-4D, Sspon.02G0007100-1A, Sspon.02G0007100-1P, Sspon.02G0007100-2C, Sspon.02G0007100-2P

MapMan bin: Protein modification > phosphorylation > CMGC protein kinase superfamily > CK-II protein kinase heterodimer > regulatory subunit beta
Identifier: 18.4.3.9.2
Parent bin: Protein modification > phosphorylation > CMGC protein kinase superfamily > CK-II protein kinase heterodimer
